One subsystem of EMBL GEMs Mycobacterium intracellulare ATCC 13950, a genome-scale metabolic model of Mycobacterium intracellulare ATCC 13950: 5 reactions and 4 genes.
The model file names no subsystems; reactions are grouped by the subsystem or pathway that their identifiers have in BiGG, VMH, KEGG or MetaCyc, so a group may be only a fragment of its pathway.

1. Catechol 2 3 dioxygenase, EC 1.13.11.2
   O2 + Catechol → 2-Hydroxymuconate semialdehyde  (cytosol)
   Genes: OCU_RS32415

2. 2 Hydroxymuconate semialdehyde, EC 1.2.1.85
   H2O + Nicotinamide adenine dinucleotide + 2-Hydroxymuconate semialdehyde → 3 H+ + Nicotinamide adenine dinucleotide - reduced + 2-Hydroxymuconate  (cytosol)
   Genes: OCU_RS32435

3. 4 oxalocrotonate tautomerase, EC 5.3.2.6
   2-Hydroxymuconate ⇌ 4-oxalocrotonate  (cytosol)

4. 4 oxalocrotonate decarboxylase
   H+ + 4-oxalocrotonate → CO2 + 2-Oxopent-4-enoate  (cytosol)
   Genes: trhA

5. 2 hydroxymuconic semi aldehyde, EC 3.7.1.9
   H2O + 2-Hydroxymuconate semialdehyde → Formate + 2 H+ + 2-Oxopent-4-enoate  (cytosol)
   Genes: OCU_RS28615

Subsystem: Aromatic Compounds Degradation, Toluene Pathway